Glyoxylate and dicarboxylate metabolism - Trichogramma pretiosum
KEGG pathway tpre00630
Organism: Trichogramma pretiosum (Eukaryotes > Animals > Insects > Hymenoptera)
Genes are placed on KEGG's reference pathway by orthology. The organism may not use every step.
Class: Metabolism > Carbohydrate metabolism

Photorespiration (module M00532, partly present):
(1) D-Ribulose 1,5-bisphosphate => 2-Phosphoglycolate + 3-Phospho-D-glycerate. Reaction R03140. No gene is listed for this step.
(2) 2-Phosphoglycolate => Glycolate. 2-Phosphoglycolate + H2O <=> Glycolate + Orthophosphate (R01334, EC 3.1.3.18). Catalysed by phosphoglycolate phosphatase: 106650393.
(3) Glycolate + Oxygen <=> Glyoxylate + Hydrogen peroxide (R00475, EC 1.1.3.15). Catalysed by (S)-2-hydroxy-acid oxidase: Hao (106650101).
(4) Hydrogen peroxide => Oxygen. 2 Hydrogen peroxide <=> Oxygen + 2 H2O (R00009, EC 1.11.1.6). Catalysed by catalase: 106660168, 106652994.
(5) From the product of step 3: Glyoxylate + L-Glutamate => 2-Oxoglutarate + Glycine. Glycine + 2-Oxoglutarate <=> Glyoxylate + L-Glutamate (R00372, EC 2.6.1.44). Catalysed by alanine-glyoxylate transaminase / serine-glyoxylate transaminase / serine-pyruvate transaminase: Agxt (106660192).
* Alternative to step 5: Glyoxylate => Glycine. L-Alanine + Glyoxylate <=> Pyruvate + Glycine (R00369, EC 2.6.1.44). Catalysed by alanine-glyoxylate transaminase / serine-glyoxylate transaminase / serine-pyruvate transaminase: Agxt.
(6) Glycine => L-Serine. 5,10-Methylenetetrahydrofolate + Glycine + H2O <=> Tetrahydrofolate + L-Serine (R00945, EC 2.1.2.1). Catalysed by glycine hydroxymethyltransferase: Shmt (106648210).
(7) L-Serine + Glyoxylate <=> Hydroxypyruvate + Glycine (R00588, EC 2.6.1.45). Catalysed by alanine-glyoxylate transaminase / serine-glyoxylate transaminase / serine-pyruvate transaminase: Agxt.
(8) Hydroxypyruvate => D-Glycerate. D-Glycerate + NAD+ <=> Hydroxypyruvate + NADH + H+ (R01388, EC 1.1.1.81). Catalysed by glyoxylate/hydroxypyruvate reductase: 106657316. Alternatively: D-Glycerate + NADP+ <=> Hydroxypyruvate + NADPH + H+ (R01392, EC 1.1.1.79, 1.1.1.81). Catalysed by glyoxylate/hydroxypyruvate reductase: 106657316.
(9) D-Glycerate => 3-Phospho-D-glycerate. Reaction R01514. No gene is listed for this step.
(10) From the product of step 7: Glycine => Ammonia. Glycine + Tetrahydrofolate + NAD+ <=> 5,10-Methylenetetrahydrofolate + Ammonia + CO2 + NADH + H+ (R01221, EC 1.4.1.27). Catalysed by glycine cleavage system P protein (glycine dehydrogenase): 106654929; dihydrolipoyl dehydrogenase: 106652612; glycine cleavage system T protein (aminomethyltransferase): 106658823; glycine cleavage system H protein: 111693449, ppl (106654818).

Glyoxylate cycle (module M00012, partly present):
(1) Acetyl-CoA + Oxaloacetate <=> Citrate. Citrate + CoA <=> Acetyl-CoA + H2O + Oxaloacetate (R00351, EC 2.3.3.1). Catalysed by citrate synthase: kdn (106658007), 106650866.
(2) Citrate <=> cis-Aconitate. Citrate <=> cis-Aconitate + H2O (R01325, EC 4.2.1.3). Catalysed by aconitate hydratase: 106649285, 106659024.
(3) cis-Aconitate <=> Isocitrate. Isocitrate <=> cis-Aconitate + H2O (R01900, EC 4.2.1.3). Catalysed by aconitate hydratase: 106649285, 106659024.
(4) Isocitrate => Glyoxylate. Reaction R00479. No gene is listed for this step.
(5) Acetyl-CoA + Glyoxylate => (S)-Malate. Reaction R00472 or R00473 then R10612. No gene is listed for this step.
(6) (S)-Malate <=> Oxaloacetate. (S)-Malate + NAD+ <=> Oxaloacetate + NADH + H+ (R00342, EC 1.1.1.37). Catalysed by malate dehydrogenase: Mdh1 (106656955), 106657791; malate dehydrogenase: 106653324, Mdh2 (106656605).

Further reactions:
* Acetyl-CoA => Acetoacetyl-CoA. 2 Acetyl-CoA <=> CoA + Acetoacetyl-CoA (R00238, EC 2.3.1.9). Catalysed by acetyl-CoA C-acetyltransferase: Acat1 (106653083), Acat2 (106657183).
* Glycolate <=> Glyoxylate. Glycolate + NADP+ <=> Glyoxylate + NADPH + H+ (R00465, EC 1.1.1.79). Catalysed by glyoxylate/hydroxypyruvate reductase: 106657316.
* L-Glutamate => L-Glutamine. ATP + L-Glutamate + Ammonia <=> ADP + Orthophosphate + L-Glutamine (R00253, EC 6.3.1.2). Catalysed by glutamine synthetase: 106660572, 111693219.
* Hydroxypyruvate <=> 2-Hydroxy-3-oxopropanoate (R01394, EC 5.3.1.22). Catalysed by hydroxypyruvate isomerase: Gip (106656118).
* D-Glycerate => 2-Phospho-D-glycerate. D-Glycerate + ATP <=> 2-Phospho-D-glycerate + ADP (R08572, EC 2.7.1.165). Catalysed by glycerate 2-kinase: 106658956.
* Acetate => Acetyl-CoA. ATP + Acetate + CoA <=> AMP + Diphosphate + Acetyl-CoA (R00235, EC 6.2.1.1). Catalysed by acetyl-CoA synthetase: AcCoAS (106659145).
* N-Formylderivatives => Formate. L-Formylkynurenine + H2O <=> Formate + L-Kynurenine (R01959, EC 3.5.1.9). Catalysed by arylformamidase: 106649400, 106649454.

Modules complete in this genome:
* Glycine cleavage system (M00621)
